Biotin biosynthesis in Methylacidimicrobium AP8

Genome GCF_903064525.1 (Verrucomicrobiota); 6 of 8 orthologous groups present.

- UbiE, Ubiquinone/menaquinone biosynthesis C-methylase UbiE/MenG (COG2226): MTHMO_RS01735 (WP_202213256.1, 254 aa), MTHMO_RS02970 (WP_202213461.1, 289 aa), MTHMO_RS03450 (WP_202213544.1, 249 aa), MTHMO_RS03465 (WP_202213546.1, 273 aa), MTHMO_RS03480 (WP_237394741.1, 282 aa), MTHMO_RS03955 (WP_202213626.1, 210 aa), MTHMO_RS05810 (WP_202214862.1, 261 aa), MTHMO_RS06010 (WP_202213979.1, 240 aa), MTHMO_RS06180 (WP_202214007.1, 343 aa), MTHMO_RS06850 (WP_202214118.1, 347 aa), MTHMO_RS07065 (WP_202214157.1, 260 aa), MTHMO_RS07085 (WP_202214159.1, 266 aa), MTHMO_RS09625 (WP_202214584.1, 257 aa), MTHMO_RS10155 (WP_202214668.1, 202 aa), MTHMO_RS10790 (WP_237394703.1, 343 aa)
- BioF, 7-keto-8-aminopelargonate synthetase (COG0156; EC 2.3.1.47): MTHMO_RS04245 (WP_202213676.1, 377 aa)
  6-carboxyhexanoyl-[ACP] + L-alanine + H(+) = (8S)-8-amino-7-oxononanoate + holo-[ACP] + CO2
- BioA, Adenosylmethionine-8-amino-7-oxononanoate aminotransferase (COG0161; EC 2.6.1.62): MTHMO_RS04250 (WP_202213677.1, 456 aa), MTHMO_RS07630 (WP_202214241.1, 451 aa)
  (8S)-8-amino-7-oxononanoate + S-adenosyl-L-methionine = S-adenosyl-4-methylsulfanyl-2-oxobutanoate + (7R,8S)-7,8-diammoniononanoate
- BioD, Dethiobiotin synthetase (COG0132; EC 6.3.3.3): MTHMO_RS07010 (WP_202214148.1, 215 aa)
  (7R,8S)-7,8-diammoniononanoate + CO2 + ATP = (4R,5S)-dethiobiotin + ADP + phosphate + 3 H(+)
- BioB, Biotin synthase (COG0502; EC 2.8.1.6): MTHMO_RS05180 (WP_202213835.1, 344 aa), MTHMO_RS10870 (WP_237394777.1, 307 aa)
  (4R,5S)-dethiobiotin + (sulfur carrier)-SH + 2 reduced [2Fe-2S]-[ferredoxin] + 2 S-adenosyl-L-methionine = (sulfur carrier)-H + biotin + 2 5'-deoxyadenosine + 2 L-methionine + 2 oxidized [2Fe-2S]-[ferredoxin]
- BirA2, Biotin-protein ligase (COG0340; EC 6.3.4.15): MTHMO_RS03490 (WP_202213550.1, 330 aa)
  biotin + L-lysyl-[protein] + ATP = N(6)-biotinyl-L-lysyl-[protein] + AMP + diphosphate + H(+)
Not found in this genome: CypX (COG2124), BioW (COG1424)
